Organism: Etheostoma spectabile. Proteins placed by automatic annotation (unreviewed entries).

Member: glucosylceramidase (EC 3.2.1.45); galactosylceramidase (EC 3.2.1.46). Genes: FQN60_017024 (A0A5J5DEB4)
  a beta-D-glucosyl-(1<->1')-N-acylsphing-4-enine + cholesterol = cholesteryl 3-beta-D-glucoside + an N-acylsphing-4-enine [RHEA:58264]
  a beta-D-glucosyl-(1<->1')-N-acylsphing-4-enine + H2O = an N-acylsphing-4-enine + D-glucose [RHEA:13269]
  1-(beta-D-galactosyl)-N-dodecanoylsphing-4-enine + cholesterol = cholesteryl 3-beta-D-galactoside + N-dodecanoylsphing-4-enine [RHEA:70255]
  a beta-D-galactosyl-(1<->1')-N-acylsphing-4-enine + cholesterol = cholesteryl 3-beta-D-galactoside + an N-acylsphing-4-enine [RHEA:70235]
  cholesteryl 3-beta-D-glucoside + H2O = cholesterol + D-glucose [RHEA:11956]
  beta-D-glucosyl-N-(9Z-octadecenoyl)-sphing-4E-enine + cholesterol = N-(9Z-octadecenoyl)-sphing-4-enine + cholesteryl 3-beta-D-glucoside [RHEA:58324]
  a beta-D-galactosyl-(1<->1')-N-acylsphing-4-enine + H2O = D-galactose + an N-acylsphing-4-enine [RHEA:14297]
  beta-D-xylosyl-(1<->1')-N-(9Z-octadecenoyl)-sphing-4-enine + cholesterol = cholesteryl 3-beta-D-xyloside + N-(9Z-octadecenoyl)-sphing-4-enine [RHEA:70251]
  beta-D-glucosyl-(1<->1)-N-octadecanoylsphing-4-enine + cholesterol = cholesteryl 3-beta-D-glucoside + N-octadecanoylsphing-4-enine [RHEA:70311]
  beta-D-glucosyl-N-dodecanoylsphing-4-enine + cholesterol = N-dodecanoylsphing-4-enine + cholesteryl 3-beta-D-glucoside [RHEA:70307]
  beta-D-glucosyl-N-octanoylsphing-4E-enine + cholesterol = N-octanoylsphing-4-enine + cholesteryl 3-beta-D-glucoside [RHEA:70303]
  beta-D-glucosyl-(1<->1')-N-(15Z-tetracosenoyl)-sphing-4-enine + cholesterol = N-(15Z-tetracosenoyl)-sphing-4-enine + cholesteryl 3-beta-D-glucoside [RHEA:70315]
  a beta-D-xylosyl-(1<->1')-N-acylsphing-4-enine + cholesterol = cholesteryl 3-beta-D-xyloside + an N-acylsphing-4-enine [RHEA:70239]

Pathway: cholesterol metabolism (steroid metabolism) in Etheostoma spectabile.
